A KEGG organism pathway
Organism: Allobosea vestrisii (Prokaryotes > Bacteria > Alphaproteobacteria > Allobosea)
Derived from the reference map by orthology, which does not show that the pathway is active here.

Interactions and regulation (reference wiring, genes placed by orthology):
- QO058_06245 [cheA]/QO058_07105 [cheA] activates QO058_06215 [cheY] group (QO058_06215 [cheY], QO058_06250 [cheY], QO058_07115 [cheY], QO058_22645 [cheY]) and cheB/QO058_11560 [cheBR] by phosphorylation.
- cheB/QO058_11560 [cheBR] activates and inhibits QO058_00660 [mcp] group (QO058_00660 [mcp], QO058_03915 [mcp], QO058_04365 [mcp], QO058_04370 [mcp], QO058_06235 [mcp], QO058_06265 [mcp], QO058_06315 [mcp], QO058_06780 [mcp], QO058_07540 [mcp], QO058_08245 [mcp], QO058_11845 [mcp], QO058_16115 [mcp], QO058_22850 [mcp], QO058_24365 [mcp], QO058_24705 [mcp], QO058_25665 [mcp], QO058_25920 [mcp], QO058_16770 [mcp], QO058_21770 [mcp], QO058_21975 [mcp]) by demethylation.
- QO058_00660 [mcp] group activates the complex of QO058_06240 [cheW]/QO058_07110 [cheW] + QO058_06245 [cheA]/QO058_07105 [cheA].
- QO058_06215 [cheY] group acts indirectly on the complex of fliN/QO058_03305 [fliN] + fliM + fliG.
- The complex of fliN/QO058_03305 [fliN] + fliM + fliG acts indirectly on the complex of QO058_12765 [motA] + QO058_07450 [motB]/QO058_12770 [motB].
- QO058_06225 [cheD] activates QO058_00660 [mcp] group.
- QO058_02690 [cheR] group (QO058_02690 [cheR], QO058_06230 [cheR], QO058_07125 [cheR], QO058_11560 [cheBR]) activates and inhibits QO058_00660 [mcp] group by methylation.
- fliN/QO058_03305 [fliN] inhibits QO058_06215 [cheY] group by dephosphorylation.
- D-Ribose activates QO058_12530 [rbsB] group (QO058_12530 [rbsB], QO058_18620 [rbsB], QO058_19765 [rbsB], QO058_29440 [rbsB]).
- Dipeptide activates QO058_11420 [dppA]/QO058_11425 [dppA].

Genes:
- QO058_00660: HAMP domain-containing protein [K03406]
- QO058_03915: methyl-accepting chemotaxis protein [K03406]
- QO058_04365: methyl-accepting chemotaxis protein [K03406]
- QO058_04370: methyl-accepting chemotaxis protein [K03406]
- QO058_06235: methyl-accepting chemotaxis protein [K03406]
- QO058_06265: methyl-accepting chemotaxis protein [K03406]
- QO058_06315: methyl-accepting chemotaxis protein [K03406]
- QO058_06780: methyl-accepting chemotaxis protein [K03406]
- QO058_07540: methyl-accepting chemotaxis protein [K03406]
- QO058_08245: HAMP domain-containing methyl-accepting chemotaxis protein [K03406]
- QO058_11845: methyl-accepting chemotaxis protein [K03406]
- QO058_16115: methyl-accepting chemotaxis protein [K03406]
- QO058_22850: methyl-accepting chemotaxis protein [K03406]
- QO058_24365: methyl-accepting chemotaxis protein [K03406]
- QO058_24705: methyl-accepting chemotaxis protein [K03406]
- QO058_25665: methyl-accepting chemotaxis protein [K03406]
- QO058_25920: methyl-accepting chemotaxis protein [K03406]
- QO058_16770: methyl-accepting chemotaxis protein [K03406]
- QO058_21770: methyl-accepting chemotaxis protein [K03406]
- QO058_21975: methyl-accepting chemotaxis protein [K03406]
- QO058_12530: substrate-binding domain-containing protein [K10439]
- QO058_18620: sugar ABC transporter substrate-binding protein [K10439]
- QO058_19765: ABC transporter substrate-binding protein [K10439]
- QO058_29440: sugar ABC transporter substrate-binding protein [K10439]
- QO058_11420: ABC transporter substrate-binding protein [K12368]
- QO058_11425: ABC transporter substrate-binding protein [K12368]
- QO058_06245: chemotaxis protein CheA [K03407; EC 2.7.13.3]
- QO058_07105: chemotaxis protein CheW [K03407; EC 2.7.13.3]
- QO058_06240: chemotaxis protein CheW [K03408]
- QO058_07110: chemotaxis protein CheW [K03408]
- QO058_06215: response regulator [K03413]
- QO058_06250: response regulator [K03413]
- QO058_07115: response regulator [K03413]
- QO058_22645: response regulator [K03413]
- cheB (QO058_06220): chemotaxis-specific protein-glutamate methyltransferase CheB [K03412; EC 3.1.1.61, 3.5.1.44]
- QO058_11560: CheR family methyltransferase [K13924; EC 2.1.1.80, 3.1.1.61]
- QO058_06225: chemoreceptor glutamine deamidase CheD [K03411; EC 3.5.1.44]
- QO058_02690: histidine kinase dimerization/phosphoacceptor domain -containing protein [K00575; EC 2.1.1.80]
- QO058_06230: protein-glutamate O-methyltransferase CheR [K00575; EC 2.1.1.80]
- QO058_07125: protein-glutamate O-methyltransferase CheR [K00575; EC 2.1.1.80]
- fliG (QO058_10975): flagellar motor switch protein FliG [K02410]
- fliM (QO058_04750): flagellar motor switch protein FliM [K02416]
- QO058_03305: FliM/FliN family flagellar motor switch protein [K02417]
- fliN (QO058_10965): flagellar motor switch protein FliN [K02417]
- QO058_12765: MotA/TolQ/ExbB proton channel family protein [K02556]
- QO058_07450: peptidoglycan -binding protein [K02557]
- QO058_12770: flagellar motor protein MotB [K02557]

The pathway described above: Bacterial chemotaxis - Allobosea vestrisii
KEGG pathway bves02030
Class: Cellular Processes > Cell motility
